MapMan bin: Protein translocation > nucleus > nucleocytoplasmic transport > nuclear pore complex (NPC) > inner ring > scaffold nucleoporin (NUP155)
Species: Selaginella moellendorffii
Database: MapMan bin assignment (PLAZA 5.0)
Identifier: 23.5.1.1.2.3
Parent bin: Protein translocation > nucleus > nucleocytoplasmic transport > nuclear pore complex (NPC) > inner ring

Genes assigned to this bin (2):
- SMO270G0006
- SMO306G0002
